Clusters of the STRING functional association network
Organism: Collinsella aerofaciens

Mixed, incl. Amine biosynthetic process, and tRNA wobble base modification: CUN89172.1, immR_2, CUN89246.1, CUN89270.1, speE
Mixed, incl. Asp/Glu racemase, and D-amino acid metabolic process: CUN35248.1, dtd, murI, CUN35307.1, mscL
Mixed, incl. Transcription cis-regulatory region binding, and Aquaporin-like: CUN33689.1, CUN41696.1, CUN42688.1, gla, CUN66324.1, CUN69111.1, CUN71153.1, ssuB, CUN71208.1, CUN71234.1, CUN81856.1
Transcription cis-regulatory region binding, and Aquaporin-like: CUN33689.1, CUN41696.1, CUN42688.1, gla, CUN66324.1
Mixed, incl. DNA catabolic process, and Glycerolipid metabolism: CUN37422.1, traC, CUN49676.1, dagK, CUN49758.1, xseA, xseB, hinT, CUN49911.1, ugtP, CUN71602.1, CUN71629.1
Exonuclease VII small subunit, and HIT-like superfamily: CUN37422.1, CUN49758.1, xseA, xseB, hinT
Mixed, incl. Repressor, and Acyltransferase activity, transferring groups other than amino-acyl groups: CUN48742.1, CUN48768.1, CUN56542.1, lexA, CUN56593.1, nrdR
Mixed, incl. 50S ribosomal protein L30e-like, and Transition metal ion transmembrane transporter activity: CUN34842.1, CUN34857.1, disA, yebN, CUN34974.1, hipA
Glycerol metabolic process, and ATP-dependent DNA helicase RecG/Transcription-repair-coupling factor: CUN38334.1, CUN38363.1, rsmD, recG, CUN38473.1, CUN38493.1, CUN56754.1, CUN72450.1, CUN72848.1, CUN82949.1, degV, CUN99147.1
Small ribosomal subunit, and rRNA-binding: rpsG, rpsL, rpsP, rpsB, rpsO, rpsF, rpsH, rpsZ
Glycerol metabolic process: CUN38473.1, CUN56754.1, CUN82949.1, degV, CUN99147.1
Mixed, incl. ATP-dependent DNA helicase RecG/Transcription-repair-coupling factor, and Alkaline shock protein Asp23: CUN38334.1, CUN38363.1, rsmD, recG, CUN38493.1
Mixed, incl. Alcohol dehydrogenase, iron-type/glycerol dehydrogenase GldA, and Telomere recombination: dhaT_1, gldA_1, deoC1, adhE_2, dhaD, gldA_2, CUN59127.1, ppaX, upp, glpK, rimN, CUN67667.1, CUN67691.1, fucO, rpiB
Glycerol dehydrogenase, and Alditol phosphate metabolic process: gldA_1, dhaD, gldA_2, glpK, fucO
Mixed, incl. Telomere recombination, and Peptidyl-tyrosine modification: deoC1, ppaX, upp, rimN, CUN67667.1, CUN67691.1, rpiB
Mixed, incl. rRNA methylation, and Organelle lumen: CUN61362.1, CUN61393.1, rsmJ, CUN66348.1, CUN66378.1, rlmL
Mixed, incl. Phosphorelay signal transduction system, and MacB, ATP-binding domain: CUN36154.1, rpfG, sigB, walR, yycG, yycF_1, phoR_1, srrA, degP, senX3, CUN59302.1, yycF_2, CUN59373.1, CUN59412.1, CUN59458.1, ybhF, CUN59527.1, CUN60118.1, CUN60157.1, cusS, mprA, CUN60242.1, yccM, tlpA, macB_1, CUN60696.1, luxQ, CUN60777.1, yjcC, dosC, kdpE, kdpD, regX3, phoR_2, tcrY, arlR, CUN81717.1, graR, graS, spoIIAA, rsbU, rsbV, adrA, macB_2, CUN91944.1, macB_3, macB_4, macA, CUO00018.1, CUO00035.1, artM_3, CUO00116.1, CUO00140.1, drrA_2, desK, vraR_2, CUO02669.1, macB_5
Mixed, incl. Phosphorelay signal transduction system, and STAS domain: CUN36154.1, rpfG, sigB, walR, yycG, yycF_1, phoR_1, srrA, degP, senX3, CUN59302.1, yycF_2, CUN59373.1, CUN59412.1, CUN59458.1, ybhF, CUN59527.1, CUN60118.1, CUN60157.1, cusS, mprA, CUN60242.1, yccM, tlpA, luxQ, CUN60777.1, yjcC, dosC, kdpE, kdpD, regX3, phoR_2, tcrY, arlR, CUN81717.1, spoIIAA, rsbU, rsbV, adrA
Phosphorelay signal transduction system, and STAS domain: CUN36154.1, rpfG, sigB, walR, yycG, yycF_1, phoR_1, srrA, degP, CUN60118.1, CUN60157.1, cusS, mprA, CUN60242.1, yccM, tlpA, luxQ, CUN60777.1, yjcC, dosC, kdpE, kdpD, regX3, phoR_2, tcrY, arlR, CUN81717.1, spoIIAA, rsbU, rsbV, adrA
Phosphorelay signal transduction system, and STAS domain: CUN36154.1, rpfG, sigB, walR, yycG, yycF_1, phoR_1, srrA, degP, luxQ, CUN60777.1, yjcC, dosC, kdpE, kdpD, regX3, phoR_2, tcrY, arlR, CUN81717.1, spoIIAA, rsbU, rsbV, adrA
OmpR/PhoB-type DNA-binding domain, and Signal transduction histidine kinase, dimerisation/phosphoacceptor domain: walR, yycG, yycF_1, phoR_1, srrA, degP, kdpE, kdpD, regX3, phoR_2, tcrY, arlR, CUN81717.1
Two-component regulatory system, and Signal transduction histidine kinase, dimerisation/phosphoacceptor domain: walR, yycG, yycF_1, phoR_1, kdpE, kdpD, regX3, phoR_2
Mixed, incl. GGDEF domain, and STAS domain: CUN36154.1, rpfG, sigB, luxQ, CUN60777.1, yjcC, dosC, spoIIAA, rsbU, rsbV, adrA
GGDEF domain, and Bacterial extracellular solute-binding proteins, family 3: CUN36154.1, rpfG, luxQ, CUN60777.1, yjcC, dosC
Mixed, incl. Thioredoxin domain, and Positive regulation of RNA biosynthetic process: cusS, mprA, CUN60242.1, yccM, tlpA
Two-component system, and Histidine kinase domain: senX3, CUN59302.1, yycF_2, CUN59373.1, CUN59412.1, CUN59458.1, ybhF
Mixed, incl. MacB, ATP-binding domain, and ABC3 transporter permease protein domain: macB_1, CUN60696.1, graR, graS, macB_2, CUN91944.1, macB_3, macB_4, macA, CUO00018.1, CUO00035.1, artM_3, CUO00116.1, CUO00140.1, drrA_2, desK, vraR_2, CUO02669.1, macB_5
MacB, ATP-binding domain, and ABC3 transporter permease protein domain: macB_1, graR, graS, macB_2, CUN91944.1, macB_3, macB_4, macA, CUO00035.1, artM_3, CUO02669.1, macB_5
MacB, ATP-binding domain, and ABC3 transporter permease protein domain: macB_1, macB_3, macB_4, macA, CUO02669.1, macB_5
Mixed, incl. ABC-2 family transporter protein, and ABC-2 type transporter: CUO00116.1, CUO00140.1, drrA_2, desK, vraR_2
Mixed, incl. Band 7/SPFH domain superfamily, and Helix_turn_helix, Lux Regulon: gerE, CUN95364.1, CUN95399.1, CUN95425.1, CUN95457.1, CUN95496.1
SMAD/FHA domain superfamily, and Protein kinase domain: spkD, CUN56869.1, prkC_1, stp_2, CUN64465.1, embR, pknB, CUN64552.1, CUN64641.1, CUN64672.1, recR, CUN64724.1, CUN64755.1, CUN64779.1, CUN64894.1, CUN77374.1, prkC_2, CUN88698.1
Forkhead associated domain, and Protein kinase domain: spkD, CUN56869.1, prkC_1, stp_2, CUN64465.1, embR, pknB, CUN77374.1, prkC_2, CUN88698.1
Serine/threonine-protein kinase, active site, and Forkhead associated domain: prkC_1, stp_2, CUN64465.1, embR, pknB
Bacterial nucleoid, and FHA domain: CUN64672.1, recR, CUN64724.1, CUN64755.1, CUN64779.1
Mixed, incl. PAS fold, and YjjU-like: yjiA, CUN61768.1, CUN61804.1, yeaP, rssA_2
Mixed, incl. Suppression of phagosomal maturation, and Sortase domain: nrdD, NrdG, CUN62205.1, yicO, def2_1, cbh, dapE_1, CUN67955.1, CUN67988.1, pbuE, yfkJ, CUN69882.1, CUN75014.1, CUN75045.1, ogt_2
Mixed, incl. Suppression of phagosomal maturation, and Permease family: CUN62205.1, yicO, def2_1, cbh, dapE_1, CUN67955.1, CUN67988.1, pbuE, yfkJ, ogt_2
Mixed, incl. methylated-DNA-[protein]-cysteine S-methyltransferase activity, and Protein LacX: dapE_1, CUN67955.1, CUN67988.1, pbuE, ogt_2
Mixed, incl. Permease family, and Host cell cytoplasm: CUN62205.1, yicO, def2_1, cbh, yfkJ
